One subsystem of EMBL GEMs Methyloprofundus sedimenti WF1, a genome-scale metabolic model of Methyloprofundus sedimenti WF1: 138 reactions and 120 genes.
The model file names no subsystems; reactions are grouped by the subsystem or pathway that their identifiers have in BiGG, VMH, KEGG or MetaCyc, so a group may be only a fragment of its pathway.

- 4-amino-4-deoxychorismate => 4-Aminobenzoate + H+ + Pyruvate in the cytosol. 4-aminobenzoate synthase (EC 4.1.3.38), encoded by WP_080523925.1 or WP_080523926.1.
- 4-Aminobenzoate + 6-hydroxymethyl-dihydropterin pyrophosphate => Dihydropteroate + Diphosphate in the cytosol. Dihydropteroate synthase (EC 2.5.1.15), encoded by WP_080522283.1.
- ATP + Dihydropteroate + L-Glutamate => ADP + 7,8-Dihydrofolate + H+ + Phosphate in the cytosol. Dihydrofolate synthase (EC 6.3.2.17), encoded by WP_080522261.1 or WP_080522283.1.
- 7,8-Dihydrofolate + H+ + NADPH <=> NADP+ + 5,6,7,8-Tetrahydrofolate in the cytosol. Dihydrofolate reductase (EC 1.5.1.3), encoded by WP_080521140.1.
- Glyceraldehyde 3-phosphate + H+ + Pyruvate => CO2 + 1-deoxy-D-xylulose 5-phosphate in the cytosol. 1-deoxy-D-xylulose 5-phosphate synthase (EC 2.2.1.7), encoded by WP_080523284.1.
- 1-deoxy-D-xylulose 5-phosphate + H+ + NADPH => 2-C-methyl-D-erythritol 4-phosphate + NADP+ in the cytosol. 1-deoxy-D-xylulose reductoisomerase (EC 1.1.1.267), encoded by WP_080521531.1.
- 2-C-methyl-D-erythritol 4-phosphate + CTP + H+ => 4-(cytidine 5'-diphospho)-2-C-methyl-D-erythritol + Diphosphate in the cytosol. 2-C-methyl-D-erythritol 4-phosphate cytidylyltransferase (EC 2.7.7.60), encoded by WP_080522876.1.
- 4-(cytidine 5'-diphospho)-2-C-methyl-D-erythritol + ATP => 2-phospho-4-(cytidine 5'-diphospho)-2-C-methyl-D-erythritol + ADP + H+ in the cytosol. 4-(cytidine 5'-diphospho)-2-C-methyl-D-erythritol kinase (EC 2.7.1.148), encoded by WP_080524433.1.
- 2-phospho-4-(cytidine 5'-diphospho)-2-C-methyl-D-erythritol => 2-C-methyl-D-erythritol 2,4-cyclodiphosphate + CMP in the cytosol. 2-C-methyl-D-erythritol 2,4-cyclodiphosphate synthase (EC 4.6.1.12), encoded by WP_080522875.1.
- 2-C-methyl-D-erythritol 2,4-cyclodiphosphate + NADH => 1-hydroxy-2-methyl-2-(E)-butenyl 4-diphosphate + H2O + NAD+ in the cytosol. 2C-methyl-D-erythritol 2,4 cyclodiphosphate dehydratase, encoded by WP_080523126.1 or WP_080523906.1.
- H+ + 1-hydroxy-2-methyl-2-(E)-butenyl 4-diphosphate + NADH => Dimethylallyl diphosphate + H2O + NAD+ in the cytosol. 1-hydroxy-2-methyl-2-(E)-butenyl 4-diphosphate reductase (dmpp) (EC 1.17.1.2), encoded by WP_080521586.1 or WP_080522134.1.
- Dimethylallyl diphosphate + Isopentenyl diphosphate => Geranyl diphosphate + Diphosphate in the cytosol. Dimethylallyltranstransferase (EC 2.5.1.1), encoded by WP_080523674.1.
- Geranyl diphosphate + Isopentenyl diphosphate => Farnesyl diphosphate + Diphosphate in the cytosol. Geranyltranstransferase (EC 2.5.1.10), encoded by WP_080523674.1.
- Farnesyl diphosphate + H2O + Protoheme => Heme O + Diphosphate in the cytosol. Heme O synthase (EC 2.5.1.-), encoded by WP_080522538.1.
- Farnesyl diphosphate + 5 Isopentenyl diphosphate => All-trans-Octaprenyl diphosphate + 5 Diphosphate in the cytosol. Octaprenyl pyrophosphate synthase (EC 2.5.1.90), encoded by WP_080524491.1.
- 1,4-Dihydroxy-2-naphthoate + All-trans-Octaprenyl diphosphate => 2-Demethylmenaquinone 8 + CO2 + H+ + Diphosphate in the cytosol. 1,4-dihydroxy-2-naphthoate octaprenyltransferase, no gene assigned.
- 2-Demethylmenaquinone 8 + S-Adenosyl-L-methionine => S-Adenosyl-L-homocysteine + H+ + Menaquinone 8 in the cytosol. S-adenosylmethione:2-demethylmenaquinone methyltransferase, encoded by WP_080521587.1 or WP_080522341.1.
- L-Aspartate + Menaquinone 8 => H+ + Iminoaspartate + Menaquinol 8 in the cytosol. L-aspartate oxidase, encoded by WP_080523084.1.
- Dihydroxyacetone phosphate + Iminoaspartate => 2 H2O + Phosphate + Quinolinate in the cytosol. Quinolinate synthase (EC 2.5.1.72), encoded by WP_080522158.1.
- 2 H+ + 5-Phospho-alpha-D-ribose 1-diphosphate + Quinolinate => CO2 + Nicotinate D-ribonucleotide + Diphosphate in the cytosol. Nicotinate-nucleotide diphosphorylase (carboxylating) (EC 2.4.2.19), encoded by WP_080522599.1.
- 4-Hydroxybenzoate + All-trans-Octaprenyl diphosphate => 3-Octaprenyl-4-hydroxybenzoate + Diphosphate in the cytosol. Hydroxybenzoate octaprenyltransferase (EC 2.5.1.39), encoded by WP_080522296.1.
- 3-Octaprenyl-4-hydroxybenzoate + H+ => 2-Octaprenylphenol + CO2 in the cytosol. Octaprenyl-hydroxybenzoate decarboxylase (EC 4.1.1.98), encoded by WP_080521004.1 or WP_080524412.1 or (WP_080521004.1 and WP_080524412.1).
- 2-Octaprenylphenol + 0.5 O2 => 2-Octaprenyl-6-hydroxyphenol in the cytosol. 2-Octaprenylphenol hydroxylase, encoded by WP_080522339.1.
- Farnesyl diphosphate + 8 Isopentenyl diphosphate => 8 Diphosphate + Undecaprenyl diphosphate in the cytosol. Undecaprenyl diphosphate synthase (EC 2.5.1, 2.5.1.31, 2.5.1.), encoded by WP_080521530.1.
- Isopentenyl diphosphate <=> Dimethylallyl diphosphate in the cytosol. Isopentenyl-diphosphate D-isomerase (EC 5.3.3.2), encoded by WP_080524102.1.
- H+ + 1-hydroxy-2-methyl-2-(E)-butenyl 4-diphosphate + NADH => H2O + Isopentenyl diphosphate + NAD+ in the cytosol. 1-hydroxy-2-methyl-2-(E)-butenyl 4-diphosphate reductase (ipdp) (EC 1.17.1.2), encoded by WP_080521586.1 or WP_080522134.1.
- 1-deoxy-D-xylulose 5-phosphate + NAD+ + O-Phospho-4-hydroxy-L-threonine => CO2 + H+ + 2 H2O + NADH + Pyridoxine 5'-phosphate + Phosphate in the cytosol. Pyridoxine 5'-phosphate synthase, encoded by WP_080523072.1 and WP_080524124.1.
- O2 + Pyridoxine 5'-phosphate => Hydrogen peroxide + Pyridoxal 5'-phosphate in the cytosol. Pyridoxine 5'-phosphate oxidase (EC 1.4.3.5), encoded by WP_080522750.1.
- D-Alanine + Pyridoxal 5'-phosphate => Pyridoxamine 5'-phosphate + Pyruvate in the cytosol. D-alanine transaminase, encoded by WP_080521683.1.
- H2O + Pyridoxamine 5'-phosphate => Phosphate + Pyridoxamine in the cytosol. Hypothetical enyme (EC 3.1.3.74), encoded by WP_080522320.1.
- ATP + Pyridoxamine => ADP + H+ + Pyridoxamine 5'-phosphate in the cytosol. Pyridoxamine kinase (EC 2.7.1.35), no gene assigned.
- H2O + O2 + Pyridoxamine 5'-phosphate => Hydrogen peroxide + Ammonium + Pyridoxal 5'-phosphate in the cytosol. Pyridoxamine 5'-phosphate oxidase (EC 1.4.3.5), encoded by WP_080522750.1.
- L-Alanine + Pyridoxal 5'-phosphate => Pyridoxamine 5'-phosphate + Pyruvate in the cytosol. Alanine transaminase, encoded by WP_080521683.1.
- ATP + L-Cysteine + 1-deoxy-D-xylulose 5-phosphate + L-Tyrosine => 4-Methyl-5-(2-phosphoethyl)-thiazole + L-Alanine + AMP + CO2 + H+ + H2O + Diphosphate + 4-Hydroxy-benzyl alcohol in the cytosol. Thiazole phosphate synthesis, encoded by WP_080521127.1 or WP_080522825.1.
- 2-Methyl-4-amino-5-hydroxymethylpyrimidine diphosphate + 4-Methyl-5-(2-phosphoethyl)-thiazole + H+ => Diphosphate + Thiamin monophosphate in the cytosol. Thiamine-phosphate diphosphorylase (EC 2.5.1.3), encoded by WP_080522011.1.
- ATP + Thiamin monophosphate => ADP + Thiamine diphosphate in the cytosol. Thiamine-phosphate kinase (EC 2.7.4.16), encoded by WP_080522825.1.
- H2O + Thiamine diphosphate => H+ + Phosphate + Thiamin monophosphate in the cytosol. Thiamin pyrophosphatase (EC 3.6.1.15), encoded by WP_080522871.1.
- ATP + Dehydroglycine + 1-deoxy-D-xylulose 5-phosphate + H+ + IscS with bound sulfur + NADPH => 4-Methyl-5-(2-phosphoethyl)-thiazole + AMP + CO2 + 2 H2O + IscS sulfur acceptor protein + NADP+ + Diphosphate in the cytosol. Thiazole phosphate synthesis, no gene assigned.
- L-Cysteine + IscS sulfur acceptor protein => L-Alanine + IscS with bound sulfur in the cytosol. ISC Cysteine desulfuration, encoded by WP_080521904.1 or WP_080523792.1.
- [2Fe-1S] desulfurated iron-sulfur cluster + IscS with bound sulfur + IscU scaffold protein => 4 H+ + IscS sulfur acceptor protein + IscU with bound [2Fe-2S] cluster in the cytosol. ISC [2Fe-2S] regeneration, encoded by (WP_080521904.1 and WP_080523793.1) or (WP_080523792.1 and WP_080523793.1).
- FADH2 + 2 Fe2+ + 2 IscS with bound sulfur + IscU with bound [2Fe-2S] cluster => FAD + 6 H+ + 2 IscS sulfur acceptor protein + IscU with two bound [2Fe-2S] clusters in the cytosol. ISC [2Fe-2S] Synthesis II, encoded by (WP_080521904.1 and WP_080523793.1) or (WP_080523792.1 and WP_080523793.1).
- FADH2 + 2 H+ + IscU with two bound [2Fe-2S] clusters => FAD + IscU with bound [4Fe-4S] cluster in the cytosol. ISC [4Fe-4S] Reduction, encoded by (WP_080521904.1 and WP_080523793.1) or (WP_080523792.1 and WP_080523793.1).
- 4 H+ + IscU with bound [4Fe-4S] cluster => [4Fe-4S] iron-sulfur cluster + IscU scaffold protein in the cytosol. ISC [4Fe-4S] Transfer, encoded by (WP_080521904.1 and WP_080523793.1) or (WP_080523792.1 and WP_080523793.1).
- [4Fe-4S] iron-sulfur cluster + 2 S-Adenosyl-L-methionine + H+ + NAD+ + Octanoate (protein bound) => [2Fe-2S] iron-sulfur cluster + 2 5'-Deoxyadenosine + 2 Fe2+ + Lipoate (protein bound) + 2 L-Methionine + NADH in the cytosol. Lipoate synthase, encoded by WP_080521960.1.
- [2Fe-2S] iron-sulfur cluster + S-Adenosyl-L-methionine + Dethiobiotin => [2Fe-1S] desulfurated iron-sulfur cluster + Biotin + 5'-Deoxyadenosine + H+ + L-Methionine in the cytosol. Biotin synthase, encoded by WP_080521596.1.
- Dethiobiotin + 2 Sulfur <=> Biotin + Hydrogen sulfide in the cytosol. Biotin synthase (EC 2.8.1.6), no gene assigned.
- 5'-Deoxyadenosine + H2O => 5'-deoxyribose + Adenine in the cytosol. 5'-deoxyadenosine nuclosidase, no gene assigned.
- Fe2+ + Protoporphyrin => 2 H+ + Protoheme in the cytosol. Ferrochelatase (EC 4.99.1.1), encoded by WP_080522125.1.
- Fe2+ + Sirohydrochlorin => 3 H+ + Siroheme in the cytosol. Sirohydrochlorin ferrochelatase (EC 4.99.1.4), encoded by WP_080522105.1.
- 4 H+ + IscU with bound [2Fe-2S] cluster => [2Fe-2S] iron-sulfur cluster + IscU scaffold protein in the cytosol. ISC [2Fe-2S] Transfer, encoded by (WP_080521904.1 and WP_080523793.1) or (WP_080523792.1 and WP_080523793.1).
- IscS with bound sulfur + MoaD Protein with bound AMP + NADH => AMP + IscS sulfur acceptor protein + MoaD Protein with thiocarboxylate + NAD+ in the cytosol. MoaD sulfuration (nadh, assumed), encoded by WP_080521904.1 and WP_080523285.1.
- Cyclic pyranopterin monophosphate + Cu2+ + 2 MoaD Protein with thiocarboxylate => 5 H+ + 2 MoaD Protein with carboxylate + Molybdopterin in the cytosol. Molybdopterin synthase, encoded by WP_080521833.1 and WP_080523285.1.
- ATP + H+ + MoaD Protein with carboxylate => MoaD Protein with bound AMP + Diphosphate in the cytosol. Molybdopterin synthase sulfurylase, encoded by WP_080524424.1.
- ATP + H+ + Molybdopterin => Adenylated molybdopterin + Diphosphate in the cytosol. Molybdopterin adenylyltransferase (EC 2.7.7.75), encoded by WP_080521217.1.
- Molybdenum cofactor + Adenylated molybdopterin => AMP + Bis-molybdenum cofactor + Cu2+ in the cytosol. Bis-molybdenum cofactor synthase, encoded by WP_080523090.1 or WP_080523882.1.
- Bis-molybdenum cofactor + GTP + H+ => Bis-molybdopterin mono-guanine dinucleotide + Diphosphate in the cytosol. Bis-molybdopterin guanine dinucleotide synthase (single GDP), encoded by WP_080520989.1 or WP_080520990.1 or (WP_080520990.1 and WP_080523089.1).
- Bis-molybdopterin mono-guanine dinucleotide + GTP + H+ => Bis-molybdopterin guanine dinucleotide + Diphosphate in the cytosol. Bis-molybdopterin guanine dinucleotide synthase, encoded by WP_080520989.1 or WP_080520990.1 or (WP_080520990.1 and WP_080523089.1).
- 2 H+ + Molybdate + Adenylated molybdopterin => AMP + Cu2+ + H2O + Molybdenum cofactor in the cytosol. Molybdenum cofactor synthase, encoded by WP_080523090.1 or WP_080523882.1.
- 2-Demethylmenaquinol 8 + S-Adenosyl-L-methionine => S-Adenosyl-L-homocysteine + H+ + Menaquinol 8 in the cytosol. S-adenosylmethione:2-demthylmenaquinole methyltransferase (menaquinone 8) (EC 2.1.1.163), encoded by WP_080521111.1 or WP_080522341.1 or WP_080523429.1.
- 5-amino-1-(5-phospho-D-ribosyl)imidazole + H2O => 4-Amino-2-methyl-5-phosphomethylpyrimidine + 2 Formate + 4 H+ in the cytosol. 4-amino-2-methyl-5-phosphomethylpyrimidine synthetase, encoded by WP_080521929.1.
- 4-Amino-2-methyl-5-phosphomethylpyrimidine + ATP => 2-Methyl-4-amino-5-hydroxymethylpyrimidine diphosphate + ADP in the cytosol. Phosphomethylpyrimidine kinase (EC 2.7.4.7), encoded by WP_080522011.1 or WP_080522012.1.
- 2-Methyl-4-amino-5-hydroxymethylpyrimidine diphosphate + H2O => 4-Amino-2-methyl-5-phosphomethylpyrimidine + H+ + Phosphate in the cytosol. 2-Methyl-4-amino-5-hydroxymethylpyrimidine diphosphatase, encoded by WP_080522871.1.
- 5-amino-1-(5-phospho-D-ribosyl)imidazole + H2O + NAD+ => 4-Amino-2-methyl-5-phosphomethylpyrimidine + 2 Formate + 3 H+ + NADH in the cytosol. 4-amino-2-methyl-5-phosphomethylpyrimidine synthetase, encoded by WP_080521929.1.
- L-Aspartate + H+ => Beta-Alanine + CO2 in the cytosol. Aspartate 1-decarboxylase (EC 4.1.1.15), encoded by WP_080521379.1 or WP_080524133.1.
- Beta-Alanine + ATP + (R)-Pantoate => AMP + H+ + (R)-Pantothenate + Diphosphate in the cytosol. Pantothenate synthase (EC 6.3.2.1), encoded by WP_080524134.1.
- ATP + (R)-Pantothenate => D-4'-Phosphopantothenate + ADP + H+ in the cytosol. Pantothenate kinase (EC 2.7.1.33), encoded by WP_080522864.1.
- D-4'-Phosphopantothenate + CTP + L-Cysteine => N-((R)-4-Phosphopantothenoyl)-L-cysteine + CMP + H+ + Diphosphate in the cytosol. Phosphopantothenate-cysteine ligase (EC 6.3.2.5), encoded by WP_080524367.1.
- N-((R)-4-Phosphopantothenoyl)-L-cysteine + H+ => CO2 + Pantetheine 4'-phosphate in the cytosol. Phosphopantothenoylcysteine decarboxylase (EC 4.1.1.36), encoded by WP_080524367.1.
- ATP + H+ + Pantetheine 4'-phosphate => Dephospho-CoA + Diphosphate in the cytosol. Pantetheine-phosphate adenylyltransferase (EC 2.7.7.3), encoded by WP_080522542.1.
- ATP + Dephospho-CoA => ADP + CoA + H+ in the cytosol. Dephospho-CoA kinase (EC 2.7.1.24), encoded by WP_080523977.1.
- L-Aspartate + Ubiquinone-8 => H+ + Iminoaspartate + Ubiquinol-8 in the cytosol. L-aspartate oxidase, encoded by WP_080523084.1.
- L-Aspartate + Fumarate => H+ + Iminoaspartate + Succinate in the cytosol. L-aspartate oxidase (EC 1.5.99), encoded by WP_080523084.1.
- L-Aspartate + O2 => H+ + Hydrogen peroxide + Iminoaspartate in the cytosol. L-aspartate oxidase (EC 1.4.3.16), encoded by WP_080523084.1.
- L-Cysteine + Dethiobiotin => L-Alanine + Biotin + 2 H+ in the cytosol. Biotin synthase (ala-L producing), encoded by WP_080521596.1.
- S-Adenosyl-L-methionine + Dethiobiotin + Sulfur => Biotin + 5'-Deoxyadenosine + H+ + L-Methionine in the cytosol. Biotin synthase (EC 2.8.1.6), encoded by WP_080521596.1.
- ATP + Cobinamide + H+ <=> Adenosyl cobinamide + Inorganic triphosphate in the cytosol. Cobinamide adenyltransferase (EC 2.5.1.17), encoded by WP_080524410.1.
- ATP + Cob(I)alamin + H+ <=> Adenosylcobalamin + Inorganic triphosphate in the cytosol. Cob(I)alamin adenosyltransferase (EC 2.5.1.17), encoded by WP_080524410.1.
- ATP + Cobinamide + H2O => Adenosyl cobinamide + Phosphate + Diphosphate in the cytosol. Cobinamide adenyltransferase, encoded by WP_080524410.1.
- ATP + Cob(I)alamin + H2O => Adenosylcobalamin + Phosphate + Diphosphate in the cytosol. Cob(I)alamin adenosyltransferase (EC 2.5.1.17), encoded by WP_080524410.1.
- Chorismate => 4-Hydroxybenzoate + Pyruvate in the cytosol. Chorismate pyruvate lyase (EC 4.1.3.40), encoded by WP_080522546.1.
- GTP + H2O => Cyclic pyranopterin monophosphate + Diphosphate in the cytosol. Cyclic pyranopterin monophosphate synthase (EC 4.1.99.18), no gene assigned.
- D-Ribulose 5-phosphate => 3,4-dihydroxy-2-butanone 4-phosphate + Formate + H+ in the cytosol. 3,4-Dihydroxy-2-butanone-4-phosphate synthase (EC 4.1.99.12), encoded by WP_080522529.1 or WP_080524090.1.
- 4-(1-D-Ribitylamino)-5-aminouracil + 3,4-dihydroxy-2-butanone 4-phosphate => 6,7-Dimethyl-8-(1-D-ribityl)lumazine + 2 H2O + Phosphate in the cytosol. Riboflavin synthase (EC 2.5.1.78), encoded by WP_080522530.1.
- 2 6,7-Dimethyl-8-(1-D-ribityl)lumazine => 4-(1-D-Ribitylamino)-5-aminouracil + Riboflavin in the cytosol. Riboflavin synthase (EC 2.5.1.9), encoded by WP_080522528.1.
- H+ + NADPH + Riboflavin => NADP+ + Reduced riboflavin in the cytosol. Flavin reductase (EC 1.5.1.41), encoded by WP_080520971.1.
- ATP + Riboflavin => ADP + FMN + H+ in the cytosol. Riboflavin kinase (EC 2.7.1.26), encoded by WP_080522593.1.
- ATP + FMN + H+ => FAD + Diphosphate in the cytosol. FMN adenylyltransferase (EC 2.7.7.2), encoded by WP_080522593.1.
- 2,3-dihydroxybenzoylserine + H2O => 2,3-Dihydroxybenzoate + L-Serine in the cytosol. 2,3-dihydroxybenzoylserine hydrolase, no gene assigned.
- 2,3-Dihydroxybenzoate + ATP => (2,3-Dihydroxybenzoyl)adenylate + Diphosphate in the cytosol. 2,3-dihydroxybenzoate adenylate synthase (EC 2.7.7.58), no gene assigned.
- 3 (2,3-Dihydroxybenzoyl)adenylate + 3 L-seryl-AMP => 6 AMP + Enterochelin + 9 H+ in the cytosol. Enterochelin synthase, no gene assigned.
- ATP + H+ + L-Serine <=> Diphosphate + L-seryl-AMP in the cytosol. (L-seryl)adenylate synthase, encoded by WP_080523617.1.
- D-Erythrose 4-phosphate + H2O + NAD+ <=> 4-Phospho-D-erythronate + 2 H+ + NADH in the cytosol. Erythrose 4-phosphate dehydrogenase (EC 1.2.1.72), encoded by WP_080523469.1.
- 4-Phospho-D-erythronate + NAD+ <=> H+ + NADH + 2-Oxo-3-hydroxy-4-phosphobutanoate in the cytosol. Erythronate 4-phosphate (4per) dehydrogenase (EC 1.1.1.290), no gene assigned.
- L-Glutamate + 2-Oxo-3-hydroxy-4-phosphobutanoate <=> 2-Oxoglutarate + O-Phospho-4-hydroxy-L-threonine in the cytosol. O-Phospho-4-hydroxy-L-threonine:2-oxoglutarate aminotransferase (EC 2.6.1.52), encoded by WP_080522129.1.
- H2O + O-Phospho-4-hydroxy-L-threonine => 4-Hydroxy-L-threonine + Phosphate in the cytosol. 4-Hydroxy-L-threonine synthase (EC 4.2.3.1), encoded by WP_080523690.1.
- 4-Hydroxy-L-threonine + ATP => ADP + H+ + O-Phospho-4-hydroxy-L-threonine in the cytosol. 4-Hydroxy-L-threonine kinase (EC 2.7.1), no gene assigned.
- FAD + H+ + NADH => FADH2 + NAD+ in the cytosol. FAD reductase (EC 1.5.1.45), encoded by WP_080522552.1.
- ATP + GDP => AMP + H+ + Guanosine 3',5'-bis(diphosphate) in the cytosol. GDP diphosphokinase (EC 2.7.6.5), encoded by WP_080522549.1 or WP_080524330.1.
- H2O + Guanosine 3',5'-bis(diphosphate) => GDP + Diphosphate in the cytosol. Guanosine-3',5'-bis(diphosphate) 3'-diphosphatase (EC 3.1.7.2), encoded by WP_080522549.1.
- ATP + L-Cysteine + L-Glutamate => ADP + Gamma-L-Glutamyl-L-cysteine + H+ + Phosphate in the cytosol. Gamma-glutamylcysteine synthetase (EC 6.3.2.2), encoded by WP_080522397.1.
- ATP + Gamma-L-Glutamyl-L-cysteine + Glycine => ADP + Reduced glutathione + H+ + Phosphate in the cytosol. Glutathione synthetase (EC 6.3.2.3), encoded by WP_080521220.1 or WP_080522370.1.
- Oxidized glutathione + H+ + NADPH <=> 2 Reduced glutathione + NADP+ in the cytosol. Glutathione oxidoreductase (EC 1.8.1.7), encoded by WP_080522755.1.
- Reduced glutathione + H2O => Cys-Gly + L-Glutamate in the periplasm. Glutathione hydralase (periplasmic) (EC 3.4.19, 3.4.19.13), encoded by WP_080521688.1.
- GTP + H2O => 2-Amino-4-hydroxy-6-(erythro-1,2,3-trihydroxypropyl)dihydropteridine triphosphate + Formate + H+ in the cytosol. GTP cyclohydrolase I (EC 3.5.4.16), encoded by WP_080522124.1 or WP_080523347.1.
- 2-Amino-4-hydroxy-6-(erythro-1,2,3-trihydroxypropyl)dihydropteridine triphosphate + H2O => Dihydroneopterin monophosphate + H+ + Diphosphate in the cytosol. Dihydroneopterin triphosphate pyrophosphatase (EC 3.6.1.67), encoded by WP_080521003.1 or WP_080522398.1 or WP_080522423.1 or WP_080523080.1 or WP_080524499.1.
- Dihydroneopterin monophosphate + H2O => Dihydroneopterin + Phosphate in the cytosol. Dihydroneopterin monophosphate dephosphorylase (EC 3.6.1.-), encoded by WP_080521003.1 or WP_080522398.1 or WP_080522423.1 or WP_080523080.1.
- Dihydroneopterin <=> 6-hydroxymethyl dihydropterin + Glycolaldehyde in the cytosol. Dihydroneopterin aldolase reversible (EC 4.1.2.25), encoded by WP_080521477.1.
- 6-hydroxymethyl dihydropterin + ATP => 6-hydroxymethyl-dihydropterin pyrophosphate + AMP + H+ in the cytosol. 6-hydroxymethyl-dihydropterin pyrophosphokinase (EC 2.7.6.3), encoded by WP_080524136.1.
- GTP + 3 H2O => 2,5-Diamino-6-(ribosylamino)-4-(3H)-pyrimidinone 5'-phosphate + Formate + 2 H+ + Diphosphate in the cytosol. GTP cyclohydrolase II (25drapp) (EC 3.5.4.25), encoded by WP_080522529.1 or WP_080524090.1.
- 2,5-Diamino-6-(ribosylamino)-4-(3H)-pyrimidinone 5'-phosphate + H+ + H2O => 5-Amino-6-(5'-phosphoribosylamino)uracil + Ammonium in the cytosol. Diaminohydroxyphosphoribosylaminopryrimidine deaminase (25drapp) (EC 3.5.4.26), encoded by WP_080522527.1.
- 5-Amino-6-(5'-phosphoribosylamino)uracil + H+ + NADPH => 5-Amino-6-(5'-phosphoribitylamino)uracil + NADP+ in the cytosol. 5-amino-6-(5-phosphoribosylamino)uracil reductase (EC 1.1.1.193), encoded by WP_080522527.1 or WP_080523021.1.
- 5-Amino-6-(5'-phosphoribitylamino)uracil + H2O => 4-(1-D-Ribitylamino)-5-aminouracil + Phosphate in the cytosol. Pyrimidine phosphatase (EC 3.1.3.-), no gene assigned.
- ATP + GTP => AMP + Guanosine 3'-diphosphate 5'-triphosphate + H+ in the cytosol. GTP diphosphokinase (EC 2.7.6.5), encoded by WP_080524330.1.
- Guanosine 3'-diphosphate 5'-triphosphate + H2O => GTP + Diphosphate in the cytosol. Guanosine 3'-diphosphate 5'-triphosphate 3'-diphosphatase (EC 3.1.7.2), encoded by WP_080522549.1.
- Guanosine 3'-diphosphate 5'-triphosphate + H2O => H+ + Phosphate + Guanosine 3',5'-bis(diphosphate) in the cytosol. Guanosine-5'-triphosphate,3'-diphosphate diphosphatase (EC 3.6.1.40), encoded by WP_080523604.1.
- 4-Amino-5-hydroxymethyl-2-methylpyrimidine + ATP => 4-Amino-2-methyl-5-phosphomethylpyrimidine + ADP + H+ in the cytosol. Hydroxymethylpyrimidine kinase (ATP) (EC 2.7.1.49), encoded by WP_080522011.1 or WP_080522012.1 or WP_080523296.1.
- H+ + Octanoyl-ACP (n-C8:0ACP) => Acyl carrier protein + Octanoate (protein bound) in the cytosol. Lipoyl(octanoyl) transferase, encoded by WP_080523549.1.
- 3-Methyl-2-oxobutanoate + H2O + 5,10-Methylenetetrahydrofolate => 2-Dehydropantoate + 5,6,7,8-Tetrahydrofolate in the cytosol. 3-methyl-2-oxobutanoate hydroxymethyltransferase (EC 2.1.2.11), encoded by WP_080524135.1.
- 2-Dehydropantoate + H+ + NADPH => NADP+ + (R)-Pantoate in the cytosol. 2-dehydropantoate 2-reductase (EC 1.1.1.169), no gene assigned.
- H2O + NAD+ => AMP + 2 H+ + NMN in the cytosol. NAD diphosphatase (EC 3.6.1.9), encoded by WP_080522453.1.
- ATP + NAD+ => ADP + H+ + NADP+ in the cytosol. NAD kinase (EC 2.7.1.23), encoded by WP_080522656.1.
- ATP + Deamino-NAD+ + Ammonium => AMP + H+ + NAD+ + Diphosphate in the cytosol. NAD synthase (nh3) (EC 6.3.1.5), encoded by WP_080521172.1 or WP_080524534.1.
- H2O + NMN => Phosphate + N Ribosylnicotinamide C11H15N2O5 in the extracellular space. Nmn hydrolysis (EC 3.1.3.5), encoded by WP_080522467.1.
- H2O + Nicotinamide => Nicotinate + Ammonium in the cytosol. Nicotinamidase (EC 3.5.1.19), no gene assigned.
- O-Succinylbenzoyl-CoA => CoA + 1,4-Dihydroxy-2-naphthoate in the cytosol. Naphthoate synthase (EC 4.1.3.36), encoded by WP_080521804.1.
- S-Adenosyl-L-methionine + NADPH + L-Tyrosine => P-Cresol + 5'-Deoxyadenosine + Dehydroglycine + H+ + L-Methionine + NADP+ in the cytosol. Tyrosine lyase (EC 4.1.99.19), encoded by WP_080521452.1.
- Coproporphyrinogen III + 2 H+ + O2 => 2 CO2 + 2 H2O + Protoporphyrinogen IX in the cytosol. Coproporphyrinogen oxidase (O2 required) (EC 1.3.3.3), encoded by WP_080521512.1.
- 1.5 O2 + Protoporphyrinogen IX => 3 H2O + Protoporphyrin in the cytosol. Protoporphyrinogen oxidase (aerobic) (EC 1.3.3.4), encoded by WP_080521336.1 or WP_080522810.1 or WP_080524428.1.
- 2 S-Adenosyl-L-methionine + Coproporphyrinogen III => 2 CO2 + 2 5'-Deoxyadenosine + 2 L-Methionine + Protoporphyrinogen IX in the cytosol. Oxygen Independent coproporphyrinogen-III oxidase (EC 1.3.99.22), encoded by WP_080523872.1 or WP_080524306.1.
- L-Glutamate 1-semialdehyde <=> 5-Amino-4-oxopentanoate in the cytosol. Glutamate-1-semialdehyde aminotransferase (EC 5.4.3.8), encoded by WP_080524329.1.
- 2 5-Amino-4-oxopentanoate => H+ + 2 H2O + Porphobilinogen in the cytosol. Porphobilinogen synthase (EC 4.2.1.24), encoded by WP_080524479.1.
- H2O + 4 Porphobilinogen => Hydroxymethylbilane + 4 Ammonium in the cytosol. Hydroxymethylbilane synthase (EC 4.3.1.8), encoded by WP_080521506.1.
- Hydroxymethylbilane => H2O + Uroporphyrinogen III in the cytosol. Uroporphyrinogen-III synthase (EC 4.2.1.75), encoded by WP_080521507.1.
- 2 S-Adenosyl-L-methionine + Uroporphyrinogen III => 2 S-Adenosyl-L-homocysteine + Dihydrosirohydrochlorin + H+ in the cytosol. Uroporphyrinogen methyltransferase (EC 2.1.1.107), encoded by WP_080521508.1 or WP_080522105.1.
- Dihydrosirohydrochlorin + NAD+ => H+ + NADH + Sirohydrochlorin in the cytosol. Sirohydrochlorin dehydrogenase (NAD) (EC 1.3.1.76), encoded by WP_080522105.1.
- 4 H+ + Uroporphyrinogen III => 4 CO2 + Coproporphyrinogen III in the cytosol. Uroporphyrinogen decarboxylase (uroporphyrinogen III) (EC 4.1.1.37), encoded by WP_080524235.1.
- L-Glutamyl-tRNA(Glu) + H+ + NADPH => L-Glutamate 1-semialdehyde + NADP+ + TRNA (Glu) in the cytosol. Glutamyl-tRNA reductase (EC 1.2.1.70), encoded by WP_080524430.1.
- ATP + L-Glutamate + TRNA (Glu) => AMP + L-Glutamyl-tRNA(Glu) + Diphosphate in the cytosol. Glutamyl-tRNA synthetase (EC 6.1.1.24), encoded by WP_080524018.1.

Subsystem: Cofactor and Prosthetic Group Biosynthesis